A KEGG organism pathway
Organism: Mucilaginibacter mali (Prokaryotes > Bacteria > Bacteroidota > Mucilaginibacter)
The steps and any description are KEGG's general ones. This genome's genes are matched to them by orthology.

## Reaction sequence 1
1) L-Aspartate => 4-Phospho-L-aspartate. ATP + L-Aspartate <=> ADP + 4-Phospho-L-aspartate (R00480, EC 2.7.2.4). Catalysed by aspartate kinase: HQ865_07980, HQ865_10325; bifunctional aspartokinase / homoserine dehydrogenase 1: thrA (HQ865_24035).
2) 4-Phospho-L-aspartate => L-Aspartate 4-semialdehyde. L-Aspartate 4-semialdehyde + Orthophosphate + NADP+ <=> 4-Phospho-L-aspartate + NADPH + H+ (R02291, EC 1.2.1.11). Catalysed by aspartate-semialdehyde dehydrogenase: HQ865_19880.
3) L-Aspartate 4-semialdehyde <=> L-Homoserine. L-Homoserine + NAD+ <=> L-Aspartate 4-semialdehyde + NADH + H+ (R01773, EC 1.1.1.3). Catalysed by homoserine dehydrogenase: HQ865_09390; bifunctional aspartokinase / homoserine dehydrogenase 1: thrA. Alternatively: L-Homoserine + NADP+ <=> L-Aspartate 4-semialdehyde + NADPH + H+ (R01775, EC 1.1.1.3). Catalysed by homoserine dehydrogenase: HQ865_09390; bifunctional aspartokinase / homoserine dehydrogenase 1: thrA.
4) L-Homoserine => O-Phospho-L-homoserine. ATP + L-Homoserine <=> ADP + O-Phospho-L-homoserine (R01771, EC 2.7.1.39). Catalysed by homoserine kinase: HQ865_24030.
5) O-Phospho-L-homoserine => L-Threonine. O-Phospho-L-homoserine + H2O <=> L-Threonine + Orthophosphate (R01466, EC 4.2.3.1). Catalysed by threonine synthase: HQ865_14915, thrC (HQ865_24025).

## Reaction sequence 2
1) Glycine + Lipoylprotein <=> [Protein]-S8-aminomethyldihydrolipoyllysine + CO2 (R03425, EC 1.4.4.2). Catalysed by glycine cleavage system P protein (glycine dehydrogenase): gcvP (HQ865_22390).
2) [Protein]-S8-aminomethyldihydrolipoyllysine + Tetrahydrofolate <=> Dihydrolipoylprotein + 5,10-Methylenetetrahydrofolate + Ammonia (R04125, EC 2.1.2.10). Catalysed by glycine cleavage system T protein (aminomethyltransferase): gcvT (HQ865_19800).
3) Dihydrolipoylprotein => Lipoylprotein. Dihydrolipoylprotein + NAD+ <=> Lipoylprotein + NADH + H+ (R03815, EC 1.8.1.4). Catalysed by dihydrolipoyl dehydrogenase: lpdA (HQ865_03140), lpdA (HQ865_18190).
4) From the substrate of step 2: Glycine + Tetrahydrofolate => Ammonia + 5,10-Methylenetetrahydrofolate. Glycine + Tetrahydrofolate + NAD+ <=> 5,10-Methylenetetrahydrofolate + Ammonia + CO2 + NADH + H+ (R01221, EC 1.4.1.27). Catalysed by glycine cleavage system P protein (glycine dehydrogenase): gcvP; dihydrolipoyl dehydrogenase: lpdA; glycine cleavage system T protein (aminomethyltransferase): gcvT; glycine cleavage system H protein: gcvH (HQ865_19095), gcvH (HQ865_25420).

## Reaction sequence 3
1) L-Serine + L-Homocysteine => L-Cystathionine. L-Serine + L-Homocysteine <=> L-Cystathionine + H2O (R01290, EC 4.2.1.22). Catalysed by cystathionine beta-synthase: HQ865_07835.
2) L-Cystathionine <=> L-Cysteine. L-Cystathionine + H2O <=> L-Cysteine + Ammonia + 2-Oxobutanoate (R01001, EC 4.4.1.1). Catalysed by cystathionine gamma-lyase: HQ865_05875.

## Reaction sequence 4 (genes listed for only part of it)
1) 3-Phospho-D-glycerate <=> 3-Phosphonooxypyruvate. 3-Phospho-D-glycerate + NAD+ <=> 3-Phosphonooxypyruvate + NADH + H+ (R01513, EC 1.1.1.95). Catalysed by D-3-phosphoglycerate dehydrogenase / 2-oxoglutarate reductase: HQ865_09970, HQ865_16330, HQ865_17460, HQ865_22250.
2) 3-Phosphonooxypyruvate <=> O-Phospho-L-serine. O-Phospho-L-serine + 2-Oxoglutarate <=> 3-Phosphonooxypyruvate + L-Glutamate (R04173, EC 2.6.1.52). Catalysed by phosphoserine aminotransferase: serC (HQ865_09975).
3) O-Phospho-L-serine => L-Serine. Reaction R00582. No gene is listed for this step.

## Further reactions
- Glycine <=> L-Serine. 5,10-Methylenetetrahydrofolate + Glycine + H2O <=> Tetrahydrofolate + L-Serine (R00945, EC 2.1.2.1). Catalysed by glycine hydroxymethyltransferase: HQ865_00300.
- L-Serine => Pyruvate. L-Serine <=> Pyruvate + Ammonia (R00220, EC 4.3.1.17, 4.3.1.19). Catalysed by L-serine dehydratase: HQ865_00430; threonine dehydratase: ilvA (HQ865_05140).
- L-Threonine <=> Glycine. L-Threonine <=> Glycine + Acetaldehyde (R00751, EC 4.1.2.48). Catalysed by threonine aldolase: HQ865_10630.
- Glycine <=> L-2-Amino-3-oxobutanoic acid. Acetyl-CoA + Glycine <=> CoA + L-2-Amino-3-oxobutanoic acid (R00371, EC 2.3.1.29). Catalysed by glycine C-acetyltransferase: HQ865_01025, HQ865_03015, kbl (HQ865_20160), HQ865_24840, HQ865_25410.
- Aminoacetone => Methylglyoxal. Aminoacetone + H2O + Oxygen <=> Methylglyoxal + Ammonia + Hydrogen peroxide (R02529, EC 1.4.3.4). Catalysed by monoamine oxidase: HQ865_09585.
- Glycine <=> L-Allothreonine. L-Allothreonine <=> Glycine + Acetaldehyde (R06171, EC 4.1.2.48). Catalysed by threonine aldolase: HQ865_10630.
- L-Allothreonine => L-2-Amino-3-oxobutanoic acid. L-Allothreonine + NADP+ <=> L-2-Amino-3-oxobutanoic acid + NADPH + H+ (R10851, EC 1.1.1.381). Catalysed by 3-hydroxy acid dehydrogenase / malonic semialdehyde reductase: HQ865_04800.
- L-Threonine => 2-Oxobutanoate. L-Threonine <=> 2-Oxobutanoate + Ammonia (R00996, EC 4.3.1.19). Catalysed by threonine dehydratase: ilvA.
- L-Serine => L-Cysteine. L-Serine + Hydrogen sulfide <=> L-Cysteine + H2O (R00891, EC 4.2.1.22). Catalysed by cystathionine beta-synthase: HQ865_07835.
- L-Serine => Phosphatidylserine. CDP-diacylglycerol + L-Serine <=> CMP + Phosphatidylserine (R01800, EC 2.7.8.8). Catalysed by CDP-diacylglycerol---serine O-phosphatidyltransferase: HQ865_12390.
- L-Serine => L-Tryptophan. L-Serine + Indoleglycerol phosphate <=> L-Tryptophan + D-Glyceraldehyde 3-phosphate + H2O (R02722, EC 4.2.1.20). Catalysed by tryptophan synthase alpha chain: HQ865_12085; tryptophan synthase beta chain: trpB (HQ865_12090).
- 2-Phospho-D-glycerate <=> 3-Phospho-D-glycerate (R01518, EC 5.4.2.11, 5.4.2.12). Catalysed by 2,3-bisphosphoglycerate-dependent phosphoglycerate mutase: gpmA (HQ865_09770); 2,3-bisphosphoglycerate-independent phosphoglycerate mutase: HQ865_06055.

## Compounds on the reference map, across all species
CO2; Ammonia; Pyruvate; Glycine; Glyoxylate; L-Aspartate; L-Serine; L-Tryptophan; L-Cysteine; Tetrahydrofolate; 2-Oxobutanoate; Choline; 5,10-Methylenetetrahydrofolate; Hydroxypyruvate; L-Threonine; 3-Phospho-D-glycerate; Sarcosine; D-Glycerate; L-Homoserine; Creatine; 5-Aminolevulinate; L-Aspartate 4-semialdehyde; Methylglyoxal; Betaine aldehyde; Guanidinoacetate; 2-Phospho-D-glycerate; Betaine; D-Serine; 1,3-Diaminopropane; O-Phospho-L-serine; N,N-Dimethylglycine; O-Phospho-L-homoserine; [Protein]-S8-aminomethyldihydrolipoyllysine; Aminoacetone; Lipoylprotein; L-Cystathionine; Phosphatidylserine; Dihydrolipoylprotein; 4-Phospho-L-aspartate; (R)-1-Aminopropan-2-ol; 3-Phosphonooxypyruvate; L-2,4-Diaminobutanoate; L-2-Amino-3-oxobutanoic acid; L-Allothreonine; Ectoine; N(gamma)-Acetyldiaminobutyrate; 5-Hydroxyectoine; N(alpha)-Acetyl-L-2,4-diaminobutyrate

The pathway described above: Glycine, serine and threonine metabolism - Mucilaginibacter mali
KEGG pathway mmab00260
Class: Metabolism > Amino acid metabolism

Serine is derived from 3-phospho-D-glycerate, an intermediate of glycolysis, and glycine is derived from serine. Threonine is an essential amino acid, which animals cannot synthesize. In bacteria and plants, threonine is derived from aspartate.

## Modules complete in this genome
- Cysteine biosynthesis, homocysteine + serine => cysteine (M00338)
- Threonine biosynthesis, aspartate => homoserine => threonine (M00018)
- Glycine cleavage system (M00621)

## Related pathways
- Glycolysis / Gluconeogenesis; Citrate cycle (TCA cycle); Purine metabolism; Alanine, aspartate and glutamate metabolism; Cysteine and methionine metabolism; Valine, leucine and isoleucine biosynthesis; Lysine biosynthesis; Arginine and proline metabolism; Cyanoamino acid metabolism; D-Amino acid metabolism; Glycerophospholipid metabolism; Sphingolipid metabolism; Pyruvate metabolism; Glyoxylate and dicarboxylate metabolism; Propanoate metabolism; Methane metabolism; Porphyrin metabolism; Sulfur metabolism
